Tetrahydrofolate interconversion in Sphingomonas koreensis

Class: One-carbon metabolism. Proteins placed by automatic annotation (unreviewed entries).

Member: glycine hydroxymethyltransferase (EC 2.1.2.1); D-alanine 2-hydroxymethyltransferase (EC 2.1.2.7). Genes: glyA (BRX40_02715, A0A1L6J6A8)
  (6R)-5,10-methylene-5,6,7,8-tetrahydrofolate + glycine + H2O = (6S)-5,6,7,8-tetrahydrofolate + L-serine [RHEA:15481]
  (6R)-5,10-methylene-5,6,7,8-tetrahydrofolate + D-alanine + H2O = 2-methylserine + (6S)-5,6,7,8-tetrahydrofolate [RHEA:10064]
Member: methylenetetrahydrofolate reductase (NADH) (EC 1.5.1.54); methylenetetrahydrofolate reductase [NAD(P)H] (EC 1.5.1.20). Genes: BRX40_09840 (A0A1L6J9T3)
  (6S)-5-methyl-5,6,7,8-tetrahydrofolate + NAD(+) = (6R)-5,10-methylene-5,6,7,8-tetrahydrofolate + NADH + H(+) [RHEA:19821]
Member: methenyltetrahydrofolate cyclohydrolase (EC 3.5.4.9); methylenetetrahydrofolate dehydrogenase (NADP(+)) (EC 1.5.1.5). Genes: folD (BRX40_05095, A0A1L6J7M5)
  (6R)-5,10-methenyltetrahydrofolate + H2O = (6R)-10-formyltetrahydrofolate + H(+) [RHEA:23700]
  (6R)-5,10-methylene-5,6,7,8-tetrahydrofolate + NADP(+) = (6R)-5,10-methenyltetrahydrofolate + NADPH [RHEA:22812]
